MapMan bin: External stimuli response > light > red/far red light > substrate adaptor module of CUL4-DDB1 ubiquitin ligase complex > component COP1
Species: Physcomitrium patens
Database: MapMan bin assignment (MapMan store resource 542)
Identifier: 26.1.1.4.1
Parent bin: External stimuli response > light > red/far red light > substrate adaptor module of CUL4-DDB1 ubiquitin ligase complex

Genes assigned to this bin (9):
pp3c3_16700v3.1 pp3c1_13190v3.1 pp3c11_15840v3.1 pp3c7_14320v3.1 pp3c2_24290v3.1 pp3c6_5030v3.1 pp3c16_19410v3.1 pp3c5_26150v3.1 pp3c13_21340v3.1
